RNA processing > RNA surveillance > mRNA deadenylation-dependent decay > mRNA decapping complex
Selaginella moellendorffii, MapMan bin assignment (PLAZA 5.0)

Identifier: 16.4.2.2
Parent bin: RNA processing > RNA surveillance > mRNA deadenylation-dependent decay
Child terms with annotated genes: RNA processing > RNA surveillance > mRNA deadenylation-dependent decay > mRNA decapping complex > regulatory component DCP1 (1); RNA processing > RNA surveillance > mRNA deadenylation-dependent decay > mRNA decapping complex > hydrolase component DCP2 (1)

RNA processing > RNA surveillance > mRNA deadenylation-dependent decay > mRNA decapping complex > regulatory component DCP1 (1):
SMO174G0175

RNA processing > RNA surveillance > mRNA deadenylation-dependent decay > mRNA decapping complex > hydrolase component DCP2 (1):
SMO356G0089
